# Teichoic acid biosynthesis - Thermaerobacter marianensis
KEGG pathway tmr00552
Organism: Thermaerobacter marianensis (Prokaryotes > Bacteria > Clostridia > Thermaerobacter)
Genes are placed on KEGG's reference pathway by orthology. The organism may not use every step.
Class: Metabolism > Glycan biosynthesis and metabolism

Reactions
di-trans,poly-cis-Undecaprenyl diphosphate => di-trans,poly-cis-Undecaprenyl phosphate. di-trans,poly-cis-Undecaprenyl diphosphate + H2O <=> di-trans,poly-cis-Undecaprenyl phosphate + Orthophosphate (R05627, EC 3.6.1.27). Catalysed by undecaprenyl-diphosphatase: Tmar_1040.
UDP-N-acetyl-D-glucosamine + di-trans,poly-cis-Undecaprenyl phosphate => N-Acetyl-alpha-D-glucosaminyl-diphospho-ditrans,octacis-undecaprenol. UDP-N-acetyl-D-glucosamine + di-trans,poly-cis-Undecaprenyl phosphate <=> N-Acetyl-alpha-D-glucosaminyl-diphospho-ditrans,octacis-undecaprenol + UMP (R12859, EC 2.7.8.33). Catalysed by UDP-GlcNAc:undecaprenyl-phosphate/decaprenyl-phosphate GlcNAc-1-phosphate transferase: Tmar_0159.
N-Acetyl-alpha-D-glucosaminyl-diphospho-ditrans,octacis-undecaprenol + UDP-N-acetyl-D-mannosamine => N-Acetyl-beta-D-mannosaminyl-(1->4)-N-acetyl-alpha-D-glucosaminyl-diphospho-ditrans,octacis-undecaprenol. UDP-N-acetyl-D-mannosamine + N-Acetyl-alpha-D-glucosaminyl-diphospho-ditrans,octacis-undecaprenol <=> N-Acetyl-beta-D-mannosaminyl-(1->4)-N-acetyl-alpha-D-glucosaminyl-diphospho-ditrans,octacis-undecaprenol + UDP (R06129, EC 2.4.1.187). Catalysed by N-acetylglucosaminyldiphosphoundecaprenol N-acetyl-beta-D-mannosaminyltransferase: Tmar_0638.
UDP-D-glucose + 1,2-Diacyl-sn-glycerol => beta-Glc-DAG. UDP-D-glucose + 1,2-Diacyl-sn-glycerol <=> UDP + beta-Glc-DAG (R12898, EC 2.4.1.315). Catalysed by processive 1,2-diacylglycerol beta-glucosyltransferase: Tmar_1675.
UDP-D-glucose + beta-Glc-DAG => Glc2-DAG. UDP-D-glucose + beta-Glc-DAG <=> UDP + Glc2-DAG (R12899, EC 2.4.1.315). Catalysed by processive 1,2-diacylglycerol beta-glucosyltransferase: Tmar_1675.
UDP-D-glucose + 1,2-Diacyl-sn-glycerol => alpha-Glc-DAG. UDP-D-glucose + 1,2-Diacyl-sn-glycerol <=> UDP + alpha-Glc-DAG (R12902, EC 2.4.1.337). Catalysed by 1,2-diacylglycerol 3-alpha-glucosyltransferase: Tmar_1195.

Other genes on the map
Tmar_0738: cell envelope-related transcriptional attenuator [K01005; EC 2.7.8.-]
Tmar_2199: cell envelope-related transcriptional attenuator [K01005; EC 2.7.8.-]
